Pathway: Phosphotransferase system (PTS) - Mageeibacillus indolicus
KEGG pathway clo02060
Organism: Mageeibacillus indolicus (Prokaryotes > Bacteria > Clostridia > Mageeibacillus)
Genes are placed on KEGG's reference pathway by orthology. The organism may not use every step.
Class: Environmental Information Processing > Membrane transport

[Genes]
HMPREF0868_1002: phosphocarrier, HPr family [K02784]
